# Purine metabolism - Citrobacter amalonaticus Y19
KEGG pathway cama00230
Organism: Citrobacter amalonaticus Y19 (Prokaryotes > Bacteria > Enterobacteria > Citrobacter)
Genes are placed on KEGG's reference pathway by orthology. The organism may not use every step.
Class: Metabolism > Nucleotide metabolism

De novo purine biosynthesis, PRPP + glutamine => IMP (module M00048, complete in this genome):
1) 5-Phospho-alpha-D-ribose 1-diphosphate + L-Glutamine => 5-Phosphoribosylamine. 5-Phosphoribosylamine + Diphosphate + L-Glutamate <=> L-Glutamine + 5-Phospho-alpha-D-ribose 1-diphosphate + H2O (R01072, EC 2.4.2.14). Catalysed by amidophosphoribosyltransferase: F384_12365.
2) 5-Phosphoribosylamine => 5'-Phosphoribosylglycinamide. ATP + 5-Phosphoribosylamine + Glycine <=> ADP + Orthophosphate + 5'-Phosphoribosylglycinamide (R04144, EC 6.3.4.13). Catalysed by phosphoribosylamine---glycine ligase: F384_22040.
3) 5'-Phosphoribosylglycinamide => 5'-Phosphoribosyl-N-formylglycinamide. 10-Formyltetrahydrofolate + 5'-Phosphoribosylglycinamide <=> Tetrahydrofolate + 5'-Phosphoribosyl-N-formylglycinamide (R04325, EC 2.1.2.2). Catalysed by phosphoribosylglycinamide formyltransferase 1: purN (F384_13760). Alternatively: Formate + ATP + 5'-Phosphoribosylglycinamide <=> ADP + Orthophosphate + 5'-Phosphoribosyl-N-formylglycinamide (R06974, EC 6.3.1.21). Catalysed by phosphoribosylglycinamide formyltransferase 2: F384_08930.
4) 5'-Phosphoribosyl-N-formylglycinamide => 2-(Formamido)-N1-(5'-phosphoribosyl)acetamidine. ATP + 5'-Phosphoribosyl-N-formylglycinamide + L-Glutamine + H2O <=> ADP + Orthophosphate + 2-(Formamido)-N1-(5'-phosphoribosyl)acetamidine + L-Glutamate (R04463, EC 6.3.5.3). Catalysed by phosphoribosylformylglycinamidine synthase: F384_14045.
5) 2-(Formamido)-N1-(5'-phosphoribosyl)acetamidine => Aminoimidazole ribotide. ATP + 2-(Formamido)-N1-(5'-phosphoribosyl)acetamidine <=> ADP + Orthophosphate + Aminoimidazole ribotide (R04208, EC 6.3.3.1). Catalysed by phosphoribosylformylglycinamidine cyclo-ligase: F384_13755.
6) Aminoimidazole ribotide => 5-Carboxyamino-1-(5-phospho-D-ribosyl)imidazole. ATP + Aminoimidazole ribotide + HCO3- <=> ADP + Orthophosphate + 5-Carboxyamino-1-(5-phospho-D-ribosyl)imidazole (R07404, EC 6.3.4.18). Catalysed by 5-(carboxyamino)imidazole ribonucleotide synthase: F384_02250.
7) 5-Carboxyamino-1-(5-phospho-D-ribosyl)imidazole <=> 1-(5-Phospho-D-ribosyl)-5-amino-4-imidazolecarboxylate (R07405, EC 5.4.99.18). Catalysed by 5-(carboxyamino)imidazole ribonucleotide mutase: purE (F384_02255).
8) 1-(5-Phospho-D-ribosyl)-5-amino-4-imidazolecarboxylate <=> 1-(5'-Phosphoribosyl)-5-amino-4-(N-succinocarboxamide)-imidazole. ATP + 1-(5-Phospho-D-ribosyl)-5-amino-4-imidazolecarboxylate + L-Aspartate <=> ADP + Orthophosphate + 1-(5'-Phosphoribosyl)-5-amino-4-(N-succinocarboxamide)-imidazole (R04591, EC 6.3.2.6). Catalysed by phosphoribosylaminoimidazole-succinocarboxamide synthase: F384_13675.
9) 1-(5'-Phosphoribosyl)-5-amino-4-(N-succinocarboxamide)-imidazole <=> 1-(5'-Phosphoribosyl)-5-amino-4-imidazolecarboxamide. 1-(5'-Phosphoribosyl)-5-amino-4-(N-succinocarboxamide)-imidazole <=> Fumarate + 1-(5'-Phosphoribosyl)-5-amino-4-imidazolecarboxamide (R04559, EC 4.3.2.2). Catalysed by adenylosuccinate lyase: F384_05605.
10) 1-(5'-Phosphoribosyl)-5-amino-4-imidazolecarboxamide => 1-(5'-Phosphoribosyl)-5-formamido-4-imidazolecarboxamide. 10-Formyltetrahydrofolate + 1-(5'-Phosphoribosyl)-5-amino-4-imidazolecarboxamide <=> Tetrahydrofolate + 1-(5'-Phosphoribosyl)-5-formamido-4-imidazolecarboxamide (R04560, EC 2.1.2.3). Catalysed by phosphoribosylaminoimidazolecarboxamide formyltransferase / IMP cyclohydrolase: purH (F384_22045).
11) 1-(5'-Phosphoribosyl)-5-formamido-4-imidazolecarboxamide <=> IMP. IMP + H2O <=> 1-(5'-Phosphoribosyl)-5-formamido-4-imidazolecarboxamide (R01127, EC 3.5.4.10). Catalysed by phosphoribosylaminoimidazolecarboxamide formyltransferase / IMP cyclohydrolase: purH.

Adenine ribonucleotide degradation, AMP => Urate (module M00958, complete in this genome):
1) AMP => IMP. Reaction R00181. No gene is listed for this step.
2) IMP => Inosine. IMP + H2O <=> Inosine + Orthophosphate (R01126, EC 3.1.3.5, 3.1.3.-). Catalysed by 5'-nucleotidase: F384_02965; 5'/3'-nucleotidase: surE (F384_14940); 5'-nucleotidase / UDP-sugar diphosphatase: ushA (F384_02160); GMP/IMP 5'-nucleotidase: F384_18460.
3) From the substrate of step 1: AMP => Adenosine. AMP + H2O <=> Adenosine + Orthophosphate (R00183, EC 3.1.3.5). Catalysed by 5'-nucleotidase: F384_02965; 5'/3'-nucleotidase: surE; 5'-nucleotidase / UDP-sugar diphosphatase: ushA.
4) Adenosine => Inosine. Adenosine + H2O <=> Inosine + Ammonia (R01560, EC 3.5.4.4). Catalysed by adenosine deaminase: F384_01355, F384_06600; purine-nucleoside/S-methyl-5'-thioadenosine phosphorylase / adenosine deaminase: F384_14225.
5) Inosine <=> Hypoxanthine. Inosine + Orthophosphate <=> Hypoxanthine + alpha-D-Ribose 1-phosphate (R01863, EC 2.4.2.1). Catalysed by purine-nucleoside phosphorylase: F384_13370; purine-nucleoside phosphorylase: deoD (F384_16085); purine-nucleoside/S-methyl-5'-thioadenosine phosphorylase / adenosine deaminase: F384_14225; purine/pyrimidine-nucleoside phosphorylase: F384_01630.
6) Hypoxanthine => Xanthine. Hypoxanthine + NAD+ + H2O <=> Xanthine + NADH + H+ (R01768, EC 1.17.1.4). Catalysed by xanthine dehydrogenase molybdenum-binding subunit: F384_15820, F384_12785; xanthine dehydrogenase FAD-binding subunit: F384_12790, F384_15825; xanthine dehydrogenase iron-sulfur-binding subunit: F384_12795, F384_15830.
7) Xanthine => Urate. Xanthine + NAD+ + H2O <=> Urate + NADH + H+ (R02103, EC 1.17.1.4). Catalysed by xanthine dehydrogenase molybdenum-binding subunit: F384_15820, F384_12785; xanthine dehydrogenase FAD-binding subunit: F384_12790, F384_15825; xanthine dehydrogenase iron-sulfur-binding subunit: F384_12795, F384_15830.

Guanine ribonucleotide biosynthesis, IMP => GDP,GTP (module M00050, complete in this genome):
1) IMP => Xanthosine 5'-phosphate. IMP + NAD+ + H2O <=> Xanthosine 5'-phosphate + NADH + H+ (R01130, EC 1.1.1.205). Catalysed by IMP dehydrogenase: F384_13790.
2) Xanthosine 5'-phosphate => GMP. ATP + Xanthosine 5'-phosphate + Ammonia <=> AMP + Diphosphate + GMP (R01230, EC 6.3.5.2). Catalysed by GMP synthase (glutamine-hydrolysing): guaA (F384_13785), F384_13445. Alternatively: ATP + Xanthosine 5'-phosphate + L-Glutamine + H2O <=> AMP + Diphosphate + GMP + L-Glutamate (R01231, EC 6.3.5.2). Catalysed by GMP synthase (glutamine-hydrolysing): guaA, F384_13445.
3) GMP <=> GDP. ATP + GMP <=> ADP + GDP (R00332, EC 2.7.4.8). Catalysed by guanylate kinase: gmk (F384_19780).
4) GDP <=> GTP. ATP + GDP <=> ADP + GTP (R00330, EC 2.7.4.6). Catalysed by nucleoside-diphosphate kinase: F384_13845.

Adenine ribonucleotide biosynthesis, IMP => ADP,ATP (module M00049, complete in this genome):
1) IMP => N6-(1,2-Dicarboxyethyl)-AMP. GTP + IMP + L-Aspartate <=> GDP + Orthophosphate + N6-(1,2-Dicarboxyethyl)-AMP (R01135, EC 6.3.4.4). Catalysed by adenylosuccinate synthase: F384_24020.
2) N6-(1,2-Dicarboxyethyl)-AMP => AMP. N6-(1,2-Dicarboxyethyl)-AMP <=> Fumarate + AMP (R01083, EC 4.3.2.2). Catalysed by adenylosuccinate lyase: F384_05605.
3) AMP <=> ADP. ATP + AMP <=> 2 ADP (R00127, EC 2.7.4.3). Catalysed by adenylate kinase: adk (F384_02130).
4) ADP <=> ATP. ATP + NDP <=> ADP + Nucleoside triphosphate (R00331, EC 2.7.4.6). Catalysed by nucleoside-diphosphate kinase: F384_13845.

Deoxyribonucleotide biosynthesis, ADP/GDP/CDP/UDP => dATP/dGTP/dCTP/dUTP (module M00053, complete in this genome):
1) ADP => dADP. dADP + Thioredoxin disulfide + H2O <=> Thioredoxin + ADP (R02017, EC 1.17.4.1). Catalysed by ribonucleoside-diphosphate reductase alpha chain: F384_14570, F384_11975; ribonucleoside-diphosphate reductase beta chain: F384_14575, F384_11980.
2) dADP <=> dATP. ATP + dADP <=> ADP + dATP (R01137, EC 2.7.4.6). Catalysed by nucleoside-diphosphate kinase: F384_13845.
3) New starting compound: GDP => dGDP. dGDP + Thioredoxin disulfide + H2O <=> GDP + Thioredoxin (R02019, EC 1.17.4.1). Catalysed by ribonucleoside-diphosphate reductase alpha chain: F384_14570, F384_11975; ribonucleoside-diphosphate reductase beta chain: F384_14575, F384_11980.
4) dGDP <=> dGTP. ATP + dGDP <=> ADP + dGTP (R01857, EC 2.7.4.6). Catalysed by nucleoside-diphosphate kinase: F384_13845.
5) New starting compound: CDP => dCDP. dCDP + Thioredoxin disulfide + H2O <=> Thioredoxin + CDP (R02024, EC 1.17.4.1). Catalysed by ribonucleoside-diphosphate reductase alpha chain: F384_14570, F384_11975; ribonucleoside-diphosphate reductase beta chain: F384_14575, F384_11980.
6) dCDP => dCTP. ATP + dCDP <=> ADP + dCTP (R02326, EC 2.7.4.6). Catalysed by nucleoside-diphosphate kinase: F384_13845.
7) New starting compound: UDP => dUDP. dUDP + Thioredoxin disulfide + H2O <=> Thioredoxin + UDP (R02018, EC 1.17.4.1). Catalysed by ribonucleoside-diphosphate reductase alpha chain: F384_14570, F384_11975; ribonucleoside-diphosphate reductase beta chain: F384_14575, F384_11980.
8) dUDP => dUTP. ATP + dUDP <=> ADP + dUTP (R02331, EC 2.7.4.6). Catalysed by nucleoside-diphosphate kinase: F384_13845.

Guanine ribonucleotide degradation, GMP => Urate (module M00959, complete in this genome):
1) GMP => Guanosine. GMP + H2O <=> Guanosine + Orthophosphate (R01227, EC 3.1.3.5, 3.1.3.-). Catalysed by 5'-nucleotidase: F384_02965; 5'/3'-nucleotidase: surE; 5'-nucleotidase / UDP-sugar diphosphatase: ushA; GMP/IMP 5'-nucleotidase: F384_18460.
2) Guanosine <=> Guanine. Guanosine + Orthophosphate <=> Guanine + alpha-D-Ribose 1-phosphate (R02147, EC 2.4.2.1). Catalysed by purine-nucleoside phosphorylase: F384_13370; purine-nucleoside phosphorylase: deoD; purine-nucleoside/S-methyl-5'-thioadenosine phosphorylase / adenosine deaminase: F384_14225; purine/pyrimidine-nucleoside phosphorylase: F384_01630.
3) Guanine => Xanthine. Guanine + H2O <=> Xanthine + Ammonia (R01676, EC 3.5.4.3). Catalysed by guanine deaminase: F384_12870, F384_15905, F384_13210.
4) Xanthine => Urate. Reaction R02103 (F384_15820, F384_12785, F384_12790, F384_15825, F384_12795, F384_15830), as in step 7 of module M00958.

Further reactions:
- D-Ribose 5-phosphate => 5-Phospho-alpha-D-ribose 1-diphosphate. ATP + D-Ribose 5-phosphate <=> AMP + 5-Phospho-alpha-D-ribose 1-diphosphate (R01049, EC 2.7.6.1). Catalysed by ribose-phosphate pyrophosphokinase: F384_08340.
- 1-(5'-Phosphoribosyl)-5-amino-4-imidazolecarboxamide <=> 5-Amino-4-imidazolecarboxyamide. 1-(5'-Phosphoribosyl)-5-amino-4-imidazolecarboxamide + Diphosphate <=> 5-Amino-4-imidazolecarboxyamide + 5-Phospho-alpha-D-ribose 1-diphosphate (R04378, EC 2.4.2.7). Catalysed by adenine phosphoribosyltransferase: F384_02105.
- AMP => Adenine. AMP + H2O <=> Adenine + D-Ribose 5-phosphate (R00182, EC 3.2.2.4). Catalysed by AMP nucleosidase: F384_10040; pyrimidine/purine-5'-nucleotide nucleosidase: F384_15145.
- Adenine => Hypoxanthine. Adenine + H2O <=> Hypoxanthine + Ammonia (R01244, EC 3.5.4.2). Catalysed by adenine deaminase: F384_20040.
- Hypoxanthine => IMP. IMP + Diphosphate <=> Hypoxanthine + 5-Phospho-alpha-D-ribose 1-diphosphate (R01132, EC 2.4.2.8). Catalysed by hypoxanthine phosphoribosyltransferase: F384_00710.
- Adenine <=> Deoxyadenosine. Deoxyadenosine + Orthophosphate <=> Adenine + 2-Deoxy-D-ribose 1-phosphate (R02557, EC 2.4.2.1). Catalysed by purine-nucleoside phosphorylase: F384_13370; purine-nucleoside phosphorylase: deoD.
- dAMP <=> dADP. ATP + dAMP <=> ADP + dADP (R01547, EC 2.7.4.3). Catalysed by adenylate kinase: adk.
- dAMP <=> Deoxyadenosine. dAMP + H2O <=> Deoxyadenosine + Orthophosphate (R02088, EC 3.1.3.5, 3.1.3.89). Catalysed by 5'-nucleotidase: F384_02965; 5'/3'-nucleotidase: surE; 5'-nucleotidase: F384_15560; 5'-deoxynucleotidase: F384_12230; 5'-nucleotidase / UDP-sugar diphosphatase: ushA.
- Deoxyadenosine => Deoxyinosine. Deoxyadenosine + H2O <=> Deoxyinosine + Ammonia (R02556, EC 3.5.4.4). Catalysed by adenosine deaminase: F384_01355, F384_06600.
- Deoxyinosine <=> Hypoxanthine. Deoxyinosine + Orthophosphate <=> Hypoxanthine + 2-Deoxy-D-ribose 1-phosphate (R02748, EC 2.4.2.1). Catalysed by purine-nucleoside phosphorylase: F384_13370; purine-nucleoside phosphorylase: deoD.
- AMP <=> Adenine. AMP + Diphosphate <=> Adenine + 5-Phospho-alpha-D-ribose 1-diphosphate (R00190, EC 2.4.2.7). Catalysed by adenine phosphoribosyltransferase: F384_02105.
- Inosine <=> IMP. ATP + Inosine <=> ADP + IMP (R01131, EC 2.7.1.73). Catalysed by inosine kinase: F384_02145.
- Adenosine <=> Adenine. Adenosine + Orthophosphate <=> Adenine + alpha-D-Ribose 1-phosphate (R01561, EC 2.4.2.1). Catalysed by purine-nucleoside phosphorylase: F384_13370; purine-nucleoside phosphorylase: deoD; purine-nucleoside/S-methyl-5'-thioadenosine phosphorylase / adenosine deaminase: F384_14225; purine/pyrimidine-nucleoside phosphorylase: F384_01630.
- Xanthine => Xanthosine 5'-phosphate. Xanthosine 5'-phosphate + Diphosphate <=> Xanthine + 5-Phospho-alpha-D-ribose 1-diphosphate (R02142, EC 2.4.2.22, 2.4.2.8). Catalysed by hypoxanthine phosphoribosyltransferase: F384_00710; xanthine phosphoribosyltransferase: F384_01225.
- Xanthosine 5'-phosphate => Xanthosine. Xanthosine 5'-phosphate + H2O <=> Xanthosine + Orthophosphate (R02719, EC 3.1.3.5). Catalysed by 5'-nucleotidase: F384_02965; 5'/3'-nucleotidase: surE; 5'-nucleotidase / UDP-sugar diphosphatase: ushA.
- Xanthosine <=> Xanthine. Xanthosine + Orthophosphate <=> Xanthine + alpha-D-Ribose 1-phosphate (R02297, EC 2.4.2.1). Catalysed by purine-nucleoside phosphorylase: F384_13370; purine-nucleoside phosphorylase: deoD; purine/pyrimidine-nucleoside phosphorylase: F384_01630.
- Urea => HCO3- + Ammonia. Urea + 2 H2O <=> HCO3- + 2 Ammonia (R13420, EC 3.5.1.5). Catalysed by urease subunit alpha: ureC (F384_24940); urease subunit beta: ureB (F384_24945); urease subunit gamma: ureA (F384_24950).
- Carbamoyl phosphate => HCO3- + Ammonia. ATP + Ammonia + HCO3- <=> ADP + Carbamoyl phosphate + H2O (R00150, EC 2.7.2.2). Catalysed by carbamate kinase: F384_24520, F384_12825, F384_15495, F384_15860, F384_25995.
- P1,P4-Bis(5'-adenosyl)tetraphosphate => ADP. P1,P4-Bis(5'-adenosyl)tetraphosphate + H2O <=> 2 ADP (R00125, EC 3.6.1.41). Catalysed by bis(5'-nucleosyl)-tetraphosphatase (symmetrical): apaH (F384_00265).
- ATP => AMP. ATP + H2O <=> AMP + Diphosphate (R00087, EC 3.6.1.9). Catalysed by nucleoside triphosphate diphosphatase: mazG (F384_15080).
- ATP => 3',5'-Cyclic AMP. ATP <=> 3',5'-Cyclic AMP + Diphosphate (R00089, EC 4.6.1.1). Catalysed by adenylate cyclase, class 1: cyaA (F384_20655).
- 3',5'-Cyclic AMP => AMP. 3',5'-Cyclic AMP + H2O <=> AMP (R00191, EC 3.1.4.53). Catalysed by 3',5'-cyclic-AMP phosphodiesterase: F384_25075, F384_04715.
- ATP => dATP. ATP + Formate <=> dATP + CO2 + H2O (R11634, EC 1.1.98.6). Catalysed by ribonucleoside-triphosphate reductase (formate): F384_24445.
- GMP => IMP. IMP + Ammonia + NADP+ <=> GMP + NADPH + H+ (R01134, EC 1.7.1.7). Catalysed by GMP reductase: F384_00520.
- GMP <=> Guanosine. ATP + Guanosine <=> ADP + GMP (R01228, EC 2.7.1.73). Catalysed by inosine kinase: F384_02145.
- Guanine => GMP. GMP + Diphosphate <=> Guanine + 5-Phospho-alpha-D-ribose 1-diphosphate (R01229, EC 2.4.2.22, 2.4.2.8). Catalysed by hypoxanthine phosphoribosyltransferase: F384_00710; xanthine phosphoribosyltransferase: F384_01225.
- dGTP => dGMP. dGTP + H2O <=> dGMP + Diphosphate (R01855, EC 3.6.1.-). Catalysed by XTP/dITP diphosphohydrolase: F384_25850.
- dGMP <=> Deoxyguanosine. dGMP + H2O <=> Deoxyguanosine + Orthophosphate (R01968, EC 3.1.3.5, 3.1.3.89). Catalysed by 5'-nucleotidase: F384_02965; 5'/3'-nucleotidase: surE; 5'-nucleotidase: F384_15560; 5'-deoxynucleotidase: F384_12230; 5'-nucleotidase / UDP-sugar diphosphatase: ushA.
- dGMP <=> dGDP. ATP + dGMP <=> ADP + dGDP (R02090, EC 2.7.4.8). Catalysed by guanylate kinase: gmk.
- N6-Succino-2-amino-2'-deoxyadenylate => dZMP. N6-Succino-2-amino-2'-deoxyadenylate <=> dZMP + Fumarate (R12851, EC 4.3.2.2). Catalysed by adenylosuccinate lyase: F384_05605.
- dZMP => dZDP. dZMP + ATP <=> dZDP + ADP (R12852, EC 2.7.4.8). Catalysed by guanylate kinase: gmk.
- dZDP => dZTP. dZDP + ATP <=> dZTP + ADP (R12853, EC 2.7.4.6). Catalysed by nucleoside-diphosphate kinase: F384_13845.
- Deoxyguanosine <=> Guanine. Deoxyguanosine + Orthophosphate <=> Guanine + 2-Deoxy-D-ribose 1-phosphate (R01969, EC 2.4.2.1). Catalysed by purine-nucleoside phosphorylase: F384_13370; purine-nucleoside phosphorylase: deoD.
- dGTP => Deoxyguanosine. dGTP + H2O <=> Deoxyguanosine + Triphosphate (R01856, EC 3.1.5.1). Catalysed by dGTPase: dgt (F384_00845).
- GTP => GMP. GTP + H2O <=> GMP + Diphosphate (R00426, EC 3.6.1.9). Catalysed by nucleoside triphosphate diphosphatase: mazG.
- GTP => Guanosine 3'-diphosphate 5'-triphosphate. ATP + GTP <=> AMP + Guanosine 3'-diphosphate 5'-triphosphate (R00429, EC 2.7.6.5). Catalysed by GTP pyrophosphokinase: relA (F384_15085); GTP diphosphokinase / guanosine-3',5'-bis(diphosphate) 3'-diphosphatase: F384_19790.
- Guanosine 3'-diphosphate 5'-triphosphate <=> Guanosine 3',5'-bis(diphosphate). Guanosine 3'-diphosphate 5'-triphosphate + H2O <=> Guanosine 3',5'-bis(diphosphate) + Orthophosphate (R03409, EC 3.6.1.11, 3.6.1.40). Catalysed by exopolyphosphatase / guanosine-5'-triphosphate,3'-diphosphate pyrophosphatase: F384_20530, F384_13770.
- Guanosine 3',5'-bis(diphosphate) <=> GDP. Guanosine 3',5'-bis(diphosphate) + H2O <=> GDP + Diphosphate (R00336, EC 3.1.7.2). Catalysed by GTP diphosphokinase / guanosine-3',5'-bis(diphosphate) 3'-diphosphatase: F384_19790.
- GTP => 3',5'-Cyclic GMP. GTP <=> 3',5'-Cyclic GMP + Diphosphate (R00434, EC 4.6.1.1). Catalysed by adenylate cyclase, class 1: cyaA.
- GTP => dGTP. GTP + Formate <=> dGTP + CO2 + H2O (R11633, EC 1.1.98.6). Catalysed by ribonucleoside-triphosphate reductase (formate): F384_24445.
- ITP => IDP. ITP + H2O <=> IDP + Orthophosphate (R00719, EC 3.6.1.73). Catalysed by inosine/xanthosine triphosphatase: yjjX (F384_26055).
- IDP <=> ITP. ATP + IDP <=> ADP + ITP (R00722, EC 2.7.4.6). Catalysed by nucleoside-diphosphate kinase: F384_13845.
- ITP => IMP. ITP + H2O <=> IMP + Diphosphate (R00720, EC 3.6.1.66). Catalysed by XTP/dITP diphosphohydrolase: F384_25850; nucleoside triphosphate diphosphatase: mazG.
- ADP-ribose => D-Ribose 5-phosphate. ADP-ribose + H2O <=> AMP + D-Ribose 5-phosphate (R01054, EC 3.6.1.13, 3.6.1.-). Catalysed by ADP-ribose diphosphatase: nudF (F384_25065); ADP compounds hydrolase: nudE (F384_18450).
- alpha-D-Ribose 1-phosphate <=> D-Ribose 5-phosphate (R01057, EC 5.4.2.2, 5.4.2.7). Catalysed by phosphoglucomutase: F384_03050; phosphopentomutase: F384_16090.
- XTP => Xanthosine 5'-phosphate. XTP + H2O <=> Xanthosine 5'-phosphate + Diphosphate (R02720, EC 3.6.1.66). Catalysed by XTP/dITP diphosphohydrolase: F384_25850.
- dIDP <=> dITP. ATP + dIDP <=> ADP + dITP (R03530, EC 2.7.4.6). Catalysed by nucleoside-diphosphate kinase: F384_13845.
- dITP => 2'-Deoxyinosine 5'-phosphate. dITP + H2O <=> 2'-Deoxyinosine 5'-phosphate + Diphosphate (R03531, EC 3.6.1.66). Catalysed by XTP/dITP diphosphohydrolase: F384_25850.
- 2',3'-Cyclic AMP => 3'-AMP. 2',3'-Cyclic AMP + H2O <=> 3'-AMP (R03537, EC 3.1.4.16). Catalysed by 2',3'-cyclic-nucleotide 2'-phosphodiesterase / 3'-nucleotidase: cpdB (F384_24190).
- 3'-AMP => Adenosine. 3'-AMP + H2O <=> Adenosine + Orthophosphate (R01562, EC 3.1.3.6). Catalysed by 2',3'-cyclic-nucleotide 2'-phosphodiesterase / 3'-nucleotidase: cpdB; 5'/3'-nucleotidase: surE.
- 2',3'-Cyclic GMP => Guanosine 3'-phosphate. 2',3'-Cyclic GMP + H2O <=> Guanosine 3'-phosphate (R05135, EC 3.1.4.16). Catalysed by 2',3'-cyclic-nucleotide 2'-phosphodiesterase / 3'-nucleotidase: cpdB.
- Guanosine 3'-phosphate => Guanosine. Guanosine 3'-phosphate + H2O <=> Guanosine + Orthophosphate (R02148, EC 3.1.3.6). Catalysed by 2',3'-cyclic-nucleotide 2'-phosphodiesterase / 3'-nucleotidase: cpdB; 5'/3'-nucleotidase: surE.
- Sulfate => Adenylyl sulfate. ATP + Sulfate <=> Diphosphate + Adenylyl sulfate (R00529, EC 2.7.7.4). Catalysed by sulfate adenylyltransferase subunit 1: cysN (F384_14975); sulfate adenylyltransferase subunit 2: F384_14980.
- Adenylyl sulfate => 3'-Phosphoadenylyl sulfate. ATP + Adenylyl sulfate <=> ADP + 3'-Phosphoadenylyl sulfate (R00509, EC 2.7.1.25). Catalysed by adenylylsulfate kinase: F384_14970.

Modules complete in this genome:
- De novo purine biosynthesis, PRPP + glutamine => IMP (M00048)
- Adenine ribonucleotide biosynthesis, IMP => ADP,ATP (M00049)
- Guanine ribonucleotide biosynthesis, IMP => GDP,GTP (M00050)
- Deoxyribonucleotide biosynthesis, ADP/GDP/CDP/UDP => dATP/dGTP/dCTP/dUTP (M00053)
- PRPP biosynthesis, ribose-5P => PRPP (M00005)
- Guanine ribonucleotide degradation, GMP => Urate (M00959)
- Adenine ribonucleotide degradation, AMP => Urate (M00958)
